# Sulfur Metabolism (SMP0422071)

Organism: Bacteroides eggerthii 1_2_48FAA
Category: Metabolite Pathway / Metabolic
Propagated by homology from SMP0000939

## Summary
The sulfur metabolism pathway starts in three possible ways. The first is the uptake of sulfate through an active transport reaction via a sulfate transport system containing an ATP-binding protein which hydrolyses ATP. Sulfate is converted by the sulfate adenylyltransferase enzymatic complex to adenosine phosphosulfate through the addition of adenine from a molecule of ATP, along with one phosphate group. Adenosine phosphosulfate is further converted to phoaphoadenosine phosphosulfate through an ATP hydrolysis and dehydrogenation reaction by the adenylyl-sulfate kinase. Phoaphoadenosine phosphosulfate is finally dehydrogenated and converted to sulfite by phosphoadenosine phosphosulfate reductase. This reaction requires magnesium, and adenosine 3',5'-diphosphate is the bi-product. A thioredoxin is also oxidized. Sulfite can also be produced from the dehydrogenation of cyanide along with the conversion of thiosulfate to thiocyanate by the thiosulfate sulfurtransferase enzymatic complex. Sulfite next undergoes a series of reactions that lead to the production of pyruvic acid, which is a precursor for pathways such as gluconeogenesis. The first reaction in this series is the conversion of sulfite to hydrogen sulfide through hygrogenation and the deoxygenation of sulfite to form a water molecule. The reaction is catalyzed by the sulfite reductase [NADPH] flavoprotein alpha and beta components. Siroheme, 4Fe-4S, flavin mononucleotide, and FAD function as cofactors or prosthetic groups. Hydrogen sulfide next undergoes dehydrogenation in a reversible reaction to form L-Cysteine and acetic acid, via the cysteine synthase complex and the coenzyme pyridoxal 5'-phosphate. L-Cysteine is dehydrogenated and converted to 2-aminoacrylic acid (a bronsted acid) and hydrogen sulfide(which may be reused) by a larger enzymatic complex composed of cysteine synthase A/B, protein malY, cystathionine-β-lyase, and tryptophanase, along with the coenzyme pyridoxal 5'-phosphate. 2-aminoacrylic acid isomerizes to 2-iminopropanoate, which along with a water molecule and a hydrogen ion is lastly converted to pyruvic acid and ammonium in a spontaneous fashion. The second possible initial starting point for sulfur metabolism is the import of taurine(an alternate sulfur source) into the cytoplasm via the taurine ABC transporter complex. Taurine, oxoglutaric acid, and oxygen are converted to sulfite by the alpha-ketoglutarate-dependent taurine dioxygenase. Carbon dioxide, succinic acid, and aminoacetaldehyde are bi-products of this reaction. Sulfite next enters pyruvic acid synthesis as already described. The third variant of sulfur metabolism starts with the import of an alkyl sulfate into the cytoplasm via an aliphatic sulfonate ABC transporter complex which hydrolyses ATP. The alkyl sulfate is dehydrogenated and along with oxygen is converted to sulfite and an aldehyde by the FMNH2-dependent alkanesulfonate monooxygenase enzyme. Water and flavin mononucleotide(which is used in a subsequent reaction as a prosthetic group) are also produced. Sulfite is next converted to pyruvic acid by the process already described.

## Reactions among these elements
1. 2-Aminoacrylic acid => 2-iminopropanoate
2. 2-iminopropanoate + Water + Hydrogen Ion => Ammonium + Pyruvic acid
3. O-Acetylserine + Hydrogen sulfide => Hydrogen Ion + Acetic acid + L-Cysteine; catalyst: cysteine synthase
4. O-Acetylserine => Hydrogen Ion + Acetic acid + L-Cysteine; catalyst: cysteine synthase
5. Adenosine triphosphate + Adenosine phosphosulfate => Adenosine diphosphate + Phosphoadenosine phosphosulfate; catalyst: Adenylyl-sulfate kinase

## Proteins
Spermidine/putrescine import ATP-binding protein PotA; Sulfate adenylyltransferase subunit 2; Sulfate adenylyltransferase subunit 1; Adenylyl-sulfate kinase; Glutamate synthase; Cysteine synthase; 3'(2'),5'-bisphosphate nucleotidase cysQ; Pyruvate dehydrogenase

## Genes in the diagram
HMPREF1016_00625, HMPREF1016_02859, potA, HMPREF1016_03714, HMPREF1016_00582, cysD, cysN, cysC, HMPREF1016_02186, HMPREF1016_00667, HMPREF1016_01385, HMPREF1016_01528, HMPREF1016_00128, HMPREF1016_00994, HMPREF1016_00209, cysQ, HMPREF1016_02182, HMPREF1016_03648, HMPREF1016_00581

## Compounds and other labels in the diagram
2-Aminoacrylic acid; 2-iminopropanoate; 4Fe-4S; Acetic acid; Acetylhomoserine; Adenosine 3',5'-diphosphate; Adenosine diphosphate; Adenosine phosphosulfate; Adenosine triphosphate; alkylsulfonate; Aminoacetaldehyde; Ammonium; an aldehyde; Carbon dioxide; Cyanide; FAD; Flavin Mononucleotide; FMNH2; Hydrogen Ion; Hydrogen sulfide; L-Cysteine; Magnesium; NADP; NADPH; O-Acetylserine; oxidized thioredoxin ; Oxoglutaric acid; Oxygen; Phosphate; Phosphoadenosine phosphosulfate; Protein; Pyridoxal 5'-phosphate; Pyrophosphate; Pyruvic acid; reduced thioredoxin; Siroheme; Succinic acid; Sulfate; Sulfite; Taurine; Thiocyanate; Thiosulfate; Water